A KEGG organism pathway
Organism: Streptomyces ficellus (Prokaryotes > Bacteria > Actinomycetota > Streptomyces)
Genes are placed on KEGG's reference pathway by orthology. The organism may not use every step.

Reaction sequence 1:
Step 1: alpha-D-Glucose => alpha-D-Glucose 6-phosphate. ATP + alpha-D-Glucose <=> ADP + alpha-D-Glucose 6-phosphate (R01786, EC 2.7.1.2). Catalysed by glucokinase: EIZ62_05720, EIZ62_18010, EIZ62_24480, EIZ62_29400. Alternatively: Polyphosphate + alpha-D-Glucose <=> Polyphosphate + alpha-D-Glucose 6-phosphate (R02189, EC 2.7.1.63). Catalysed by polyphosphate glucokinase: EIZ62_11370.
Step 2: alpha-D-Glucose 6-phosphate <=> D-Fructose 6-phosphate (R13199, EC 5.3.1.9). Catalysed by glucose-6-phosphate isomerase: EIZ62_25485.
Step 3: D-Fructose 6-phosphate => D-Fructose 1,6-bisphosphate. ATP + D-Fructose 6-phosphate <=> ADP + D-Fructose 1,6-bisphosphate (R00756, EC 2.7.1.11). Catalysed by ATP-dependent phosphofructokinase / diphosphate-dependent phosphofructokinase: EIZ62_09360, EIZ62_24515, EIZ62_28945.
Step 4: D-Fructose 1,6-bisphosphate <=> Glycerone phosphate + D-Glyceraldehyde 3-phosphate (R01068, EC 4.1.2.13). Catalysed by fructose-bisphosphate aldolase, class II: EIZ62_15070, EIZ62_17995.
Step 5: Glycerone phosphate <=> D-Glyceraldehyde 3-phosphate. D-Glyceraldehyde 3-phosphate <=> Glycerone phosphate (R01015, EC 5.3.1.1). Catalysed by triosephosphate isomerase (TIM): EIZ62_25470.
Step 6: D-Glyceraldehyde 3-phosphate <=> 3-Phospho-D-glyceroyl phosphate. D-Glyceraldehyde 3-phosphate + Orthophosphate + NAD+ <=> 3-Phospho-D-glyceroyl phosphate + NADH + H+ (R01061, EC 1.2.1.12). Catalysed by glyceraldehyde 3-phosphate dehydrogenase (phosphorylating): EIZ62_01855, gap (EIZ62_25460).
Step 7: 3-Phospho-D-glyceroyl phosphate <=> 3-Phospho-D-glycerate. ATP + 3-Phospho-D-glycerate <=> ADP + 3-Phospho-D-glyceroyl phosphate (R01512, EC 2.7.2.3). Catalysed by phosphoglycerate kinase: EIZ62_25465.
Step 8: 3-Phospho-D-glycerate <=> 2-Phospho-D-glycerate. 2-Phospho-D-glycerate <=> 3-Phospho-D-glycerate (R01518, EC 5.4.2.11). Catalysed by 2,3-bisphosphoglycerate-dependent phosphoglycerate mutase: EIZ62_17760.
Step 9: 2-Phospho-D-glycerate <=> Phosphoenolpyruvate. 2-Phospho-D-glycerate <=> Phosphoenolpyruvate + H2O (R00658, EC 4.2.1.11). Catalysed by enolase 1/2/3: EIZ62_19850.
Step 10: Phosphoenolpyruvate => Pyruvate. ATP + Pyruvate <=> ADP + Phosphoenolpyruvate (R00200, EC 2.7.1.40). Catalysed by pyruvate kinase: pyk (EIZ62_09375), pyk (EIZ62_25140).

Reaction sequence 2:
Step 1: Oxaloacetate => Phosphoenolpyruvate. GTP + Oxaloacetate <=> GDP + Phosphoenolpyruvate + CO2 (R00431, EC 4.1.1.32). Catalysed by phosphoenolpyruvate carboxykinase (GTP): EIZ62_11740. Alternatively: ITP + Oxaloacetate <=> IDP + Phosphoenolpyruvate + CO2 (R00726, EC 4.1.1.32). Catalysed by phosphoenolpyruvate carboxykinase (GTP): EIZ62_11740.
Step 2: Phosphoenolpyruvate <=> 2-Phospho-D-glycerate. Reaction R00658 (EIZ62_19850), as in step 9 of reaction sequence 1.
Step 3: 2-Phospho-D-glycerate <=> 3-Phospho-D-glycerate. Reaction R01518 (EIZ62_17760), as in step 8 of reaction sequence 1.
Step 4: 3-Phospho-D-glycerate <=> 3-Phospho-D-glyceroyl phosphate. Reaction R01512 (EIZ62_25465), as in step 7 of reaction sequence 1.
Step 5: 3-Phospho-D-glyceroyl phosphate <=> D-Glyceraldehyde 3-phosphate. Reaction R01061 (EIZ62_01855, gap), as in step 6 of reaction sequence 1.
Step 6: D-Glyceraldehyde 3-phosphate <=> Glycerone phosphate. Reaction R01015 (EIZ62_25470), as in step 5 of reaction sequence 1.
Step 7: Glycerone phosphate + D-Glyceraldehyde 3-phosphate <=> D-Fructose 1,6-bisphosphate. Reaction R01068 (EIZ62_15070, EIZ62_17995), as in step 4 of reaction sequence 1.
Step 8: D-Fructose 1,6-bisphosphate => D-Fructose 6-phosphate. D-Fructose 1,6-bisphosphate + H2O <=> D-Fructose 6-phosphate + Orthophosphate (R00762, EC 3.1.3.11). Catalysed by fructose-1,6-bisphosphatase II: glpX (EIZ62_11405).

Reaction sequence 3:
Step 1: Pyruvate + Thiamin diphosphate => 2-(alpha-Hydroxyethyl)thiamine diphosphate. Pyruvate + Thiamin diphosphate <=> 2-(alpha-Hydroxyethyl)thiamine diphosphate + CO2 (R00014, EC 1.2.4.1). Catalysed by pyruvate dehydrogenase E1 component: aceE (EIZ62_23150), aceE (EIZ62_24170).
Step 2: 2-(alpha-Hydroxyethyl)thiamine diphosphate + Enzyme N6-(lipoyl)lysine <=> [Dihydrolipoyllysine-residue acetyltransferase] S-acetyldihydrolipoyllysine + Thiamin diphosphate (R03270, EC 1.2.4.1). Catalysed by pyruvate dehydrogenase E1 component: aceE.
Step 3: [Dihydrolipoyllysine-residue acetyltransferase] S-acetyldihydrolipoyllysine <=> Acetyl-CoA + Enzyme N6-(dihydrolipoyl)lysine. Acetyl-CoA + Enzyme N6-(dihydrolipoyl)lysine <=> CoA + [Dihydrolipoyllysine-residue acetyltransferase] S-acetyldihydrolipoyllysine (R02569, EC 2.3.1.12). Catalysed by pyruvate dehydrogenase E2 component (dihydrolipoyllysine-residue acetyltransferase): sucB (EIZ62_24180).
Alternative to steps 1-3: Pyruvate => Acetyl-CoA. Pyruvate + CoA + NAD+ <=> Acetyl-CoA + CO2 + NADH + H+ (R00209, EC 1.2.1.104). Catalysed by pyruvate dehydrogenase E1 component: aceE; dihydrolipoyl dehydrogenase: lpdA (EIZ62_16600), lpdA (EIZ62_24185); pyruvate dehydrogenase E2 component (dihydrolipoyllysine-residue acetyltransferase): sucB. Alternatively: 2 Reduced ferredoxin + Acetyl-CoA + CO2 + 2 H+ <=> 2 Oxidized ferredoxin + Pyruvate + CoA (R01196, EC 1.2.7.11). Catalysed by 2-oxoglutarate/2-oxoacid ferredoxin oxidoreductase subunit alpha: EIZ62_13335; 2-oxoglutarate/2-oxoacid ferredoxin oxidoreductase subunit beta: EIZ62_13340.
Step 4: Enzyme N6-(dihydrolipoyl)lysine <=> Enzyme N6-(lipoyl)lysine. Enzyme N6-(dihydrolipoyl)lysine + NAD+ <=> Enzyme N6-(lipoyl)lysine + NADH + H+ (R07618, EC 1.8.1.4). Catalysed by dihydrolipoyl dehydrogenase: lpdA.

Further reactions:
alpha-D-Glucose <=> beta-D-Glucose (R01602, EC 5.1.3.3). Catalysed by aldose 1-epimerase: EIZ62_15080, EIZ62_23000.
beta-D-Glucose => beta-D-Glucose 6-phosphate. ATP + beta-D-Glucose <=> ADP + beta-D-Glucose 6-phosphate (R01600, EC 2.7.1.2). Catalysed by glucokinase: EIZ62_05720, EIZ62_18010, EIZ62_24480, EIZ62_29400.
beta-D-Glucose => beta-D-Glucose 6-phosphate. Polyphosphate + beta-D-Glucose <=> Polyphosphate + beta-D-Glucose 6-phosphate (R02187, EC 2.7.1.63). Catalysed by polyphosphate glucokinase: EIZ62_11370.
alpha-D-Glucose 6-phosphate <=> beta-D-Glucose 6-phosphate (R02739, EC 5.3.1.9). Catalysed by glucose-6-phosphate isomerase: EIZ62_25485.
alpha-D-Glucose 6-phosphate <=> beta-D-Fructose 6-phosphate (R02740, EC 5.3.1.9). Catalysed by glucose-6-phosphate isomerase: EIZ62_25485.
D-Fructose 6-phosphate <=> D-Fructose 1,6-bisphosphate. Diphosphate + D-Fructose 6-phosphate <=> Orthophosphate + D-Fructose 1,6-bisphosphate (R00764, EC 2.7.1.90). Catalysed by ATP-dependent phosphofructokinase / diphosphate-dependent phosphofructokinase: EIZ62_09360, EIZ62_24515, EIZ62_28945.
Pyruvate <=> Phosphoenolpyruvate. ATP + Pyruvate + Orthophosphate <=> AMP + Phosphoenolpyruvate + Diphosphate (R00206, EC 2.7.9.1). Catalysed by pyruvate, orthophosphate dikinase: EIZ62_03115, EIZ62_22720.
Acetyl-CoA => Acetate. ATP + Acetate + CoA <=> ADP + Acetyl-CoA + Orthophosphate (R00229, EC 6.2.1.13). Catalysed by acetate---CoA ligase (ADP-forming): EIZ62_18760.
Acetate => Acetyl-CoA. ATP + Acetate + CoA <=> AMP + Diphosphate + Acetyl-CoA (R00235, EC 6.2.1.1). Catalysed by acetyl-CoA synthetase: EIZ62_05960, acs (EIZ62_14730).
Acetaldehyde <=> Acetate. Acetaldehyde + NAD+ + H2O <=> Acetate + NADH + H+ (R00710, EC 1.2.1.3). Catalysed by aldehyde dehydrogenase (NAD+): EIZ62_11995, EIZ62_14295, EIZ62_23460, EIZ62_26650.
Acetaldehyde <=> Acetate. Acetaldehyde + NADP+ + H2O <=> Acetate + NADPH + H+ (R00711, EC 1.2.1.-). Catalysed by aldehyde dehydrogenase: EIZ62_00995.
Ethanol <=> Acetaldehyde. Ethanol + NAD+ <=> Acetaldehyde + NADH + H+ (R00754, EC 1.1.1.1). Catalysed by S-(hydroxymethyl)glutathione dehydrogenase / alcohol dehydrogenase: EIZ62_23540, EIZ62_26655.
D-Glucose 1-phosphate <=> alpha-D-Glucose 6-phosphate (R00959, EC 5.4.2.2). Catalysed by phosphoglucomutase: EIZ62_02005.
D-Glucose => alpha-D-Glucose 6-phosphate. Protein N(pi)-phospho-L-histidine + D-Glucose <=> Protein histidine + alpha-D-Glucose 6-phosphate (R02738, EC 2.7.1.199). Catalysed by sugar PTS system EIIA component: EIZ62_28290.
Salicin => Salicin 6-phosphate. Protein N(pi)-phospho-L-histidine + Salicin <=> Protein histidine + Salicin 6-phosphate (R04394, EC 2.7.1.-). Catalysed by sugar PTS system EIIA component: EIZ62_28290.
Salicin 6-phosphate => beta-D-Glucose 6-phosphate. Salicin 6-phosphate + H2O <=> Salicyl alcohol + beta-D-Glucose 6-phosphate (R05134, EC 3.2.1.86). Catalysed by 6-phospho-beta-glucosidase: EIZ62_04800, EIZ62_21930.
Arbutin => Arbutin 6-phosphate. Protein N(pi)-phospho-L-histidine + Arbutin <=> Protein histidine + Arbutin 6-phosphate (R05132, EC 2.7.1.-). Catalysed by sugar PTS system EIIA component: EIZ62_28290.
Arbutin 6-phosphate => beta-D-Glucose 6-phosphate. Arbutin 6-phosphate + H2O <=> Hydroquinone + beta-D-Glucose 6-phosphate (R05133, EC 3.2.1.86). Catalysed by 6-phospho-beta-glucosidase: EIZ62_04800, EIZ62_21930.

The pathway described above: Glycolysis / Gluconeogenesis - Streptomyces ficellus
KEGG pathway sfic00010
Class: Metabolism > Carbohydrate metabolism

Modules complete in this genome:
Glycolysis, core module involving three-carbon compounds (M00002)
Gluconeogenesis, oxaloacetate => fructose-6P (M00003)
Glycolysis (Embden-Meyerhof pathway), glucose => pyruvate (M00001)
Pyruvate oxidation, pyruvate => acetyl-CoA (M00307)
